Organism: Mus musculus

Inferred computationally, by protein orthology, from the curated human pathway; names of forms and residue numbers follow that pathway's proteins.

Steps, following the curated links (steps without a link are placed after those that make their inputs):

Step 1. SLC29A3 transports nucleosides from lysosomal lumen to cytosol
Equation: nucleosides [lysosomal lumen] -> nucleosides [cytosol]
Enzyme or catalyst: Slc29a3 [lysosomal membrane], nucleoside transmembrane transporter activity
Where:
  nucleosides = any of Ade-Rib, Cyt-Rib, Gua-Rib, Ino, Thy-dRib, Ura-Rib, Ade
  Ade-Rib = adenosine
  Cyt-Rib = cytidine
  Gua-Rib = guanosine
  Ino = inosine
  Thy-dRib = thymidine
  Ura-Rib = uridine
  Ade = adenine
References, PMID: 15701636, 18940313
Leads to: step 5, step 2, step 7

Step 2. Equilibrative transport (export) of nucleosides and free bases by solute carrier family 29 (nucleoside transporters), member 1
Equation: ligands of SLC28A3 & 29A1 [cytosol] -> ligands of SLC28A3 & 29A1 [extracellular region]
Enzyme or catalyst: SLC29A1-like proteins [plasma membrane], nucleoside transmembrane transporter activity
Where:
  ligands of SLC28A3 & 29A1 = any of Ade-Rib, Cyt-Rib, Gua-Rib, Ino, Thy-dRib, Ura-Rib
  SLC29A1-like proteins = any of Slc29a1, Slc29a2
References, PMID: 8986748

Step 3. Equilibrative transport (import) of nucleosides and free bases by solute carrier family 29 (nucleoside transporters), member 1
Equation: ligands of SLC28A3 & 29A1 [extracellular region] -> ligands of SLC28A3 & 29A1 [cytosol]
Enzyme or catalyst: SLC29A1-like proteins [plasma membrane], nucleoside transmembrane transporter activity
References, PMID: 8986748
Leads to: step 15

Step 4. Concentrative transport (import) of a nucleoside and two sodium ions by solute carrier family 28 (sodium-coupled nucleoside transporter), member 3
Equation: 2 Na+ [extracellular region] + ligands of SLC28A3 & 29A1 [extracellular region] -> 2 Na+ [cytosol] + ligands of SLC28A3 & 29A1 [cytosol]
Enzyme or catalyst: Slc28a3 [plasma membrane], nucleoside:sodium symporter activity
References, PMID: 11032837
Leads to: step 15

Step 5. Equilibrative transport (export) of adenosine and biogenic amines by solute carrier family 29 (nucleoside transporters), member 4
Equation: ligands of SLC29A4 [cytosol] -> ligands of SLC29A4 [extracellular region]
Enzyme or catalyst: Slc29a4 [plasma membrane], nucleoside transmembrane transporter activity
Where:
  ligands of SLC29A4 = any of Ade-Rib, DA, 5HT, ADR, NAd
  DA = dopaminium(1+)
  5HT = serotonin(1+)
  ADR = (R)-adrenaline(1+)
  NAd = (R)-noradrenaline(1+)
References, PMID: 16873718, 15448143

Step 6. Equilibrative transport (import) of adenosine and biogenic amines by solute carrier family 29 (nucleoside transporters), member 4
Equation: ligands of SLC29A4 [extracellular region] -> ligands of SLC29A4 [cytosol]
Enzyme or catalyst: Slc29a4 [plasma membrane], nucleoside transmembrane transporter activity
References, PMID: 16873718, 15448143
Leads to: step 15

Step 7. Equilibrative transport (export) of nucleosides and free bases by solute carrier family 29 (nucleoside transporters), member 2
Equation: ligands of SLC29A2 [cytosol] -> ligands of SLC29A2 [extracellular region]
Enzyme or catalyst: SLC29A2-like proteins [plasma membrane], nucleoside transmembrane transporter activity
Where:
  ligands of SLC29A2 = any of Ade, Ade-Rib, Cyt-Rib, Cyt, Gua, Gua-Rib, hypoxanthine, Ino, Thy-dRib, Thy, Ura, Ura-Rib
  Cyt = cytosine
  Gua = guanine
  Thy = thymine
  Ura = uracil
  SLC29A2-like proteins = any of Slc29a2, Slc29a1
References, PMID: 9478986

Step 8. Equilibrative transport (import) of nucleosides and free bases by solute carrier family 29 (nucleoside transporters), member 2
Equation: ligands of SLC29A2 [extracellular region] -> ligands of SLC29A2 [cytosol]
Enzyme or catalyst: SLC29A2-like proteins [plasma membrane], nucleoside transmembrane transporter activity
References, PMID: 9478986
Leads to: step 15

Step 9. ARL2:GTP binds ARL2BP
Equation: ARL2BP + ARL2:GTP -> ARL2:GTP:ARL2BP
Compartment: cytosol
Where:
  ARL2:GTP = complex of GTP, ARL2
  ARL2:GTP:ARL2BP = complex of ARL2BP, ARL2:GTP
References, PMID: 19368893, 18981177
Leads to: step 10

Step 10. ARL2:GTP:ARL2BP translocates from cytosol to the mitochondrial matrix
Equation: ARL2:GTP:ARL2BP [cytosol] -> ARL2:GTP:ARL2BP [mitochondrial matrix]
References, PMID: 19368893, 11809823, 18981177
Leads to: step 11

Step 11. ARL2:GTP:ARL2BP binds SLC25A4
Equation: AAC1 (Slc25a4) [mitochondrial inner membrane] + ARL2:GTP:ARL2BP [mitochondrial matrix] -> ARL2:GTP:ARL2BP:SLC25A4 [mitochondrial inner membrane]
Where:
  ARL2:GTP:ARL2BP:SLC25A4 = complex of AAC1 (Slc25a4), ARL2:GTP:ARL2BP
References, PMID: 19368893, 18981177
Leads to: step 12

Step 12. ADP-ATP translocase maintains a high ADP:ATP ratio in the matrix
Equation: ATP [mitochondrial matrix] + ADP [cytosol] -> ADP [mitochondrial matrix] + ATP [cytosol]
Enzyme or catalyst: ARL2:GTP:ARL2BP:SLC25A4 [mitochondrial inner membrane], adenine transmembrane transporter activity
References, PMID: 11809823, 24911211
Follows, from another pathway: Enzyme-bound ATP is released; AMP + ATP => 2 ADP

Step 13. Concentrative transport (import) of a nucleoside and a sodium ions by solute carrier family 28 (sodium-coupled nucleoside transporter), member 1
Equation: ligands of SLC28A1 [extracellular region] + Na+ [extracellular region] -> ligands of SLC28A1 [cytosol] + Na+ [cytosol]
Enzyme or catalyst: Slc28a1 [plasma membrane], nucleoside:sodium symporter activity
Where:
  ligands of SLC28A1 = any of dA, Ade-Rib, Cyt-Rib, Thy-dRib, Ura-Rib
  dA = 2'-deoxyadenosine
References, PMID: 9124315
Leads to: step 15

Step 14. Concentrative transport (import) of nucleosides plus sodium ions by solute carrier family 28 (sodium-coupled nucleoside transporter), member 2
Equation: Na+ [extracellular region] + ligands of SLC28A2 [extracellular region] -> ligands of SLC28A2 [cytosol] + Na+ [cytosol]
Enzyme or catalyst: Slc28a2 [plasma membrane], nucleoside:sodium symporter activity
Where:
  ligands of SLC28A2 = any of Ade-Rib, Gua-Rib, Ino, Ura-Rib
References, PMID: 10455109, 9435697
Leads to: step 15

Step 15. SLC29A3 transports nucleosides from cytosol to lysosomal lumen
Equation: nucleosides [cytosol] -> nucleosides [lysosomal lumen]
Enzyme or catalyst: Slc29a3 [lysosomal membrane], nucleoside transmembrane transporter activity
References, PMID: 15701636

Step 16. ADP-ATP translocase maintains a high ADP:ATP ratio in the matrix
Equation: ATP [mitochondrial matrix] + ADP [cytosol] -> ADP [mitochondrial matrix] + ATP [cytosol]
Enzyme or catalyst: SLC25A5 dimer [mitochondrial inner membrane], adenine transmembrane transporter activity
Where:
  SLC25A5 dimer = complex of 2 Slc25a5
References, PMID: 5857365, 5840415, 2648994, 9587671
Follows, from another pathway: Enzyme-bound ATP is released; AMP + ATP => 2 ADP
Leads on, in another pathway, to: ADP and Pi bind to ATPase

Members (11): Arl2, Arl2bp, Slc25a4, Slc25a5, Slc28a1, Slc28a2, Slc28a3, Slc29a1, Slc29a2, Slc29a3, Slc29a4

Pathway: Transport of nucleosides and free purine and pyrimidine bases across the plasma membrane
Reactome R-MMU-83936

Part of: Transport of vitamins, nucleosides, and related molecules

References, PMID: 12110519, 10455109, 12838422, 12527552, 9124315, 12856181, 9435697, 11032837